L-tryptophan biosynthesis in Noviherbaspirillum denitrificans

Class: Amino-acid biosynthesis. Proteins placed by automatic annotation (unreviewed entries).

Sub-pathway: L-tryptophan from chorismate
Step 2 of 5: anthranilate phosphoribosyltransferase (EC 2.4.2.18). Genes: trpD (AYR66_16005, A0A254TDR7)
  N-(5-phospho-beta-D-ribosyl)anthranilate + diphosphate = 5-phospho-alpha-D-ribose 1-diphosphate + anthranilate [RHEA:11768]
Step 3 of 5: phosphoribosylanthranilate isomerase (EC 5.3.1.24). Genes: trpF (AYR66_05180, A0A254T9W6)
  N-(5-phospho-beta-D-ribosyl)anthranilate = 1-(2-carboxyphenylamino)-1-deoxy-D-ribulose 5-phosphate [RHEA:21540]
Step 4 of 5: indole-3-glycerol-phosphate synthase (EC 4.1.1.48). Genes: trpC (AYR66_16010, A0A254TDY8)
  1-(2-carboxyphenylamino)-1-deoxy-D-ribulose 5-phosphate + H(+) = (1S,2R)-1-C-(indol-3-yl)glycerol 3-phosphate + CO2 + H2O [RHEA:23476]
Step 5 of 5: tryptophan synthase (EC 4.2.1.20). Genes: trpA (AYR66_05190, A0A254T8K6), trpB (AYR66_05185, A0A254TH07), trpB (AYR66_23100, A0A254TQU7)
  (1S,2R)-1-C-(indol-3-yl)glycerol 3-phosphate + L-serine = D-glyceraldehyde 3-phosphate + L-tryptophan + H2O [RHEA:10532]
